Naphthalene degradation - Labilithrix luteola
KEGG pathway llu00626
Organism: Labilithrix luteola (Prokaryotes > Bacteria > Myxococcota > Labilithrix)
Projected from a reference pathway through KEGG orthologs, so not all of it need apply to this organism.
Only part of this genome's gene assignments is listed here.
Class: Metabolism > Xenobiotics biodegradation and metabolism

[Reactions]
  1-Hydroxymethylnaphthalene => 1-Naphthaldehyde. 1-Hydroxymethylnaphthalene + NAD+ <=> 1-Naphthaldehyde + NADH + H+ (R06917, EC 1.1.1.1). Catalysed by S-(hydroxymethyl)glutathione dehydrogenase / alcohol dehydrogenase: AKJ09_06134, AKJ09_10825; alcohol dehydrogenase, propanol-preferring: AKJ09_00487, AKJ09_00609, AKJ09_05284, AKJ09_06932.
  (2-Naphthyl)methanol => 2-Naphthaldehyde. (2-Naphthyl)methanol + NAD+ <=> 2-Naphthaldehyde + NADH + H+ (R06927, EC 1.1.1.1). Catalysed by S-(hydroxymethyl)glutathione dehydrogenase / alcohol dehydrogenase: AKJ09_06134, AKJ09_10825; alcohol dehydrogenase, propanol-preferring: AKJ09_00487, AKJ09_00609, AKJ09_05284, AKJ09_06932.
